MapMan bin: Lipid metabolism > fatty acid metabolism > fatty acid degradation > glyoxylate cycle > acetate-malate shunt > peroxisomal acetyl-CoA synthetase (ACN/BZU)
Species: Oryza sativa Japonica Group
Database: MapMan bin assignment (MapMan store resource 541)
Identifier: 5.1.9.6.6.1
Parent bin: Lipid metabolism > fatty acid metabolism > fatty acid degradation > glyoxylate cycle > acetate-malate shunt

Genes assigned to this bin (2):
- LOC4332592 (acetate--CoA ligase CCL3)
- LOC4332593 (acetate--CoA ligase CCL3)
